Pathway: One carbon pool by folate - Pseudoduganella flava
KEGG pathway mfla00670
Organism: Pseudoduganella flava (Prokaryotes > Bacteria > Betaproteobacteria > Pseudoduganella)
Derived from the reference map by orthology, which does not show that the pathway is active here.
Class: Metabolism > Metabolism of cofactors and vitamins

Cysteine biosynthesis, homocysteine + serine => cysteine (module M00338, complete in this genome):
1. L-Serine + L-Homocysteine => L-Cystathionine. L-Serine + L-Homocysteine <=> L-Cystathionine + H2O (R01290, EC 4.2.1.22). Catalysed by cystathionine beta-synthase: GO485_11135, GO485_29310.
2. L-Cystathionine => L-Cysteine. L-Cystathionine + H2O <=> L-Cysteine + Ammonia + 2-Oxobutanoate (R01001, EC 4.4.1.1). Catalysed by cystathionine gamma-lyase: GO485_29305.

Methionine degradation (module M00035, partly present):
1. L-Methionine => S-Adenosyl-L-methionine. Orthophosphate + Diphosphate + S-Adenosyl-L-methionine <=> ATP + L-Methionine + H2O (R00177, EC 2.5.1.6). Catalysed by S-adenosylmethionine synthetase: GO485_17645.
2. S-Adenosyl-L-methionine => S-Adenosyl-L-homocysteine. Reaction R04858. No gene is listed for this step.
3. S-Adenosyl-L-homocysteine => L-Homocysteine. S-Adenosyl-L-homocysteine + H2O <=> Adenosine + L-Homocysteine (R00192, EC 3.13.2.1). Catalysed by adenosylhomocysteinase: GO485_17650.
4. L-Serine + L-Homocysteine => L-Cystathionine. Reaction R01290 (GO485_11135, GO485_29310), as in step 1 of module M00338.

C1-unit interconversion, prokaryotes (module M00140, partly present):
1. Tetrahydrofolate <=> 5,10-Methylenetetrahydrofolate. 5,10-Methylenetetrahydrofolate + Glycine + H2O <=> Tetrahydrofolate + L-Serine (R00945, EC 2.1.2.1). Catalysed by glycine hydroxymethyltransferase: GO485_24725.
2. 5,10-Methylenetetrahydrofolate <=> 5,10-Methenyltetrahydrofolate. 5,10-Methylenetetrahydrofolate + NADP+ <=> 5,10-Methenyltetrahydrofolate + NADPH (R01220, EC 1.5.1.5). Catalysed by methylenetetrahydrofolate dehydrogenase (NADP+) / methenyltetrahydrofolate cyclohydrolase: folD (GO485_10290).
3. 5,10-Methenyltetrahydrofolate <=> 10-Formyltetrahydrofolate. 5,10-Methenyltetrahydrofolate + H2O <=> 10-Formyltetrahydrofolate + H+ (R01655, EC 3.5.4.9). Catalysed by methylenetetrahydrofolate dehydrogenase (NADP+) / methenyltetrahydrofolate cyclohydrolase: folD.
4. 10-Formyltetrahydrofolate <=> Tetrahydrofolate. Reaction R00943. No gene is listed for this step.

Further reactions:
- 5-Methyltetrahydrofolate <=> Tetrahydrofolate. 5-Methyltetrahydrofolate + L-Homocysteine <=> Tetrahydrofolate + L-Methionine (R00946, EC 2.1.1.13). Catalysed by 5-methyltetrahydrofolate--homocysteine methyltransferase: metH (GO485_20180).
- Tetrahydrofolate <=> 5,10-Methylenetetrahydrofolate. [Protein]-S8-aminomethyldihydrolipoyllysine + Tetrahydrofolate <=> Dihydrolipoylprotein + 5,10-Methylenetetrahydrofolate + Ammonia (R04125, EC 2.1.2.10). Catalysed by glycine cleavage system T protein (aminomethyltransferase): gcvT (GO485_04420).
- 5,10-Methylenetetrahydrofolate <=> Dihydrofolate. dUMP + 5,10-Methylenetetrahydrofolate <=> Dihydrofolate + dTMP (R02101, EC 2.1.1.45). Catalysed by thymidylate synthase: GO485_00035.
- Dihydrofolate <=> Tetrahydrofolate. Tetrahydrofolate + NAD+ <=> Dihydrofolate + NADH + H+ (R00936, EC 1.5.1.3). Catalysed by dihydrofolate reductase: GO485_29910.
- Dihydrofolate <=> Tetrahydrofolate. Tetrahydrofolate + NADP+ <=> Dihydrofolate + NADPH + H+ (R00939, EC 1.5.1.3). Catalysed by dihydrofolate reductase: GO485_29910.
- 5,10-Methylenetetrahydrofolate => 5-Methyltetrahydrofolate. 5-Methyltetrahydrofolate + NAD+ <=> 5,10-Methylenetetrahydrofolate + NADH + H+ (R07168, EC 1.5.1.54). Catalysed by methylenetetrahydrofolate reductase (NADH): metF (GO485_17660).
- 5,10-Methenyltetrahydrofolate => Folinic acid. Folinic acid <=> 5,10-Methenyltetrahydrofolate + H2O (R02300, EC 2.1.2.10). Catalysed by glycine cleavage system T protein (aminomethyltransferase): gcvT.
- Folinic acid => 5,10-Methenyltetrahydrofolate. ATP + Folinic acid + H+ <=> ADP + Orthophosphate + 5,10-Methenyltetrahydrofolate (R02301, EC 6.3.3.2). Catalysed by 5-formyltetrahydrofolate cyclo-ligase: GO485_17665.
- 5,10-Methenyltetrahydrofolate => Tetrahydrofolate. 5'-Phosphoribosylglycinamide + 5,10-Methenyltetrahydrofolate + H2O <=> 5'-Phosphoribosyl-N-formylglycinamide + Tetrahydrofolate (R04326, EC 2.1.2.2). Catalysed by phosphoribosylglycinamide formyltransferase 1: GO485_10050.
- 10-Formyltetrahydrofolate => Tetrahydrofolate. 10-Formyltetrahydrofolate + H2O <=> Formate + Tetrahydrofolate (R00944, EC 3.5.1.10). Catalysed by formyltetrahydrofolate deformylase: purU (GO485_25415).
- 10-Formyltetrahydrofolate <=> Tetrahydrofolate. 10-Formyltetrahydrofolate + 5'-Phosphoribosylglycinamide <=> Tetrahydrofolate + 5'-Phosphoribosyl-N-formylglycinamide (R04325, EC 2.1.2.2). Catalysed by phosphoribosylglycinamide formyltransferase 1: GO485_10050.
- 10-Formyltetrahydrofolate <=> Tetrahydrofolate. 10-Formyltetrahydrofolate + 1-(5'-Phosphoribosyl)-5-amino-4-imidazolecarboxamide <=> Tetrahydrofolate + 1-(5'-Phosphoribosyl)-5-formamido-4-imidazolecarboxamide (R04560, EC 2.1.2.3). Catalysed by phosphoribosylaminoimidazolecarboxamide formyltransferase / IMP cyclohydrolase: purH (GO485_20380).
- Folate => Tetrahydrofolate. Tetrahydrofolate + 2 NAD+ <=> Folate + 2 NADH + 2 H+ (R00937, EC 1.5.1.3). Catalysed by dihydrofolate reductase: GO485_29910.
- Folate => Tetrahydrofolate. Tetrahydrofolate + 2 NADP+ <=> Folate + 2 NADPH + 2 H+ (R00940, EC 1.5.1.3). Catalysed by dihydrofolate reductase: GO485_29910.
- Folate <=> Dihydrofolate. Dihydrofolate + NAD+ <=> Folate + NADH + H+ (R02235, EC 1.5.1.3). Catalysed by dihydrofolate reductase: GO485_29910.
- Folate <=> Dihydrofolate. Dihydrofolate + NADP+ <=> Folate + NADPH + H+ (R02236, EC 1.5.1.3). Catalysed by dihydrofolate reductase: GO485_29910.

Other genes on the map:
- gcvP (GO485_04430): aminomethyl-transferring glycine dehydrogenase [K00281; EC 1.4.4.2]
- lpdA (GO485_07890): dihydrolipoyl dehydrogenase [K00382; EC 1.8.1.4]
- lpdA (GO485_10270): dihydrolipoyl dehydrogenase [K00382; EC 1.8.1.4]
- GO485_14985: dihydrolipoyl dehydrogenase [K00382; EC 1.8.1.4]
- gcvH (GO485_04425): glycine cleavage system protein GcvH [K02437]

Modules complete in this genome:
- Cysteine biosynthesis, homocysteine + serine => cysteine (M00338)
- Glycine cleavage system (M00621)
